A KEGG organism pathway
Organism: Fervidobacterium pennivorans (Prokaryotes > Bacteria > Thermotogota > Fervidobacterium)
The steps and any description are KEGG's general ones. This genome's genes are matched to them by orthology.

Genes
* Ferpe_0264: 16S ribosomal RNA [K01977]
* Ferpe_1587: 16S ribosomal RNA [K01977]
* Ferpe_0267: 23S ribosomal RNA [K01980]
* Ferpe_1582: 23S ribosomal RNA [K01980]
* Ferpe_0268: 5S ribosomal RNA [K01985]
* Ferpe_1567: 5S ribosomal RNA [K01985]
* Ferpe_1581: 5S ribosomal RNA [K01985]
* Ferpe_1880: ribosomal protein S2 [K02967]
* Ferpe_1410: ribosomal protein S3, bacterial type [K02982]
* Ferpe_1389: SSU ribosomal protein S4P [K02986]
* Ferpe_1399: ribosomal protein S5, bacterial/organelle type [K02988]
* Ferpe_0230: SSU ribosomal protein S6P [K02990]
* Ferpe_1420: SSU ribosomal protein S7P [K02992]
* Ferpe_1402: ribosomal protein S8 [K02994]
* Ferpe_0096: ribosomal protein S9 [K02996]
* Ferpe_1417: SSU ribosomal protein S10P [K02946]
* Ferpe_1390: 30S ribosomal protein S11 [K02948]
* Ferpe_1421: ribosomal protein S12, bacterial/organelle [K02950]
* Ferpe_1391: SSU ribosomal protein S13P [K02952]
* Ferpe_1403: ribosomal protein S14 [K02954]
* Ferpe_1917: ribosomal protein S15 [K02956]
* Ferpe_0922: SSU ribosomal protein S16P [K02959]
* Ferpe_1407: SSU ribosomal protein S17P [K02961]
* Ferpe_0232: SSU ribosomal protein S18P [K02963]
* Ferpe_1412: ribosomal protein S19, bacterial/organelle [K02965]
* Ferpe_0364: SSU ribosomal protein S20P [K02968]
* Ferpe_1172: ribosomal protein L1 [K02863]
* Ferpe_1413: ribosomal protein L2, bacterial/organellar [K02886]
* Ferpe_1416: 50S ribosomal protein L3, bacterial [K02906]
* Ferpe_1415: 50S ribosomal protein L4, bacterial/organelle [K02926]
* Ferpe_1404: ribosomal protein L5 [K02931]
* Ferpe_1401: LSU ribosomal protein L6P [K02933]
* Ferpe_1434: LSU ribosomal protein L9P [K02939]
* Ferpe_2058: ribosomal protein L10 [K02864]
* Ferpe_1173: LSU ribosomal protein L11P [K02867]
* Ferpe_2057: LSU ribosomal protein L12P [K02935]
* Ferpe_0095: LSU ribosomal protein L13P [K02871]
* Ferpe_1406: LSU ribosomal protein L14P [K02874]
* Ferpe_1397: LSU ribosomal protein L15P [K02876]
* Ferpe_1409: LSU ribosomal protein L16P [K02878]
* Ferpe_1387: LSU ribosomal protein L17P [K02879]
* Ferpe_1400: LSU ribosomal protein L18P [K02881]
* Ferpe_0927: ribosomal protein L19 [K02884]
* Ferpe_0243: LSU ribosomal protein L20P [K02887]
* Ferpe_0091: LSU ribosomal protein L21P [K02888]
* Ferpe_1411: LSU ribosomal protein L22P [K02890]
* Ferpe_1414: ribosomal protein L23 [K02892]
* Ferpe_1405: LSU ribosomal protein L24P [K02895]
* Ferpe_0879: ribosomal protein L25, Ctc-form [K02897]
* Ferpe_0093: LSU ribosomal protein L27P [K02899]
* Ferpe_1272: LSU ribosomal protein L28P [K02902]
* Ferpe_1408: LSU ribosomal protein L29P [K02904]
* Ferpe_1398: LSU ribosomal protein L30P [K02907]
* Ferpe_0418: LSU ribosomal protein L31P [K02909]
* Ferpe_1050: ribosomal protein L32 [K02911]
* Ferpe_1177: ribosomal protein L33 [K02913]
* Ferpe_1246: LSU ribosomal protein L34P [K02914]
* Ferpe_0244: LSU ribosomal protein L35P [K02916]
* Ferpe_1392: ribosomal protein L36, bacterial type [K02919]

Name of this pathway: Ribosome - Fervidobacterium pennivorans
KEGG pathway fpe03010
Class: Genetic Information Processing > Translation
